Organism: Dokdonia sinensis. Proteins placed by automatic annotation (unreviewed entries).

Sub-pathway: protoheme from protoporphyrin-IX
Step 1 of 1: protoporphyrin ferrochelatase (EC 4.98.1.1); coproporphyrin ferrochelatase (EC 4.99.1.9). Genes: hemH (EAX61_10300, A0A3M0FZ42)
  heme b + 2 H(+) = protoporphyrin IX + Fe(2+) [RHEA:22584]
  Fe-coproporphyrin III + 2 H(+) = coproporphyrin III + Fe(2+) [RHEA:49572]

Pathway: protoheme biosynthesis (porphyrin-containing compound metabolism) in Dokdonia sinensis.
